XMP biosynthesis via salvage pathway in Cohnella endophytica

Class: Purine metabolism. Proteins placed by automatic annotation (unreviewed entries).

Sub-pathway: XMP from xanthine
Step 1 of 1: xanthine phosphoribosyltransferase (EC 2.4.2.22). Genes: xpt (D7Z26_13615, A0A494Y1R6), xpt (D7Z26_13300, A0A494Y1W6)
  XMP + diphosphate = xanthine + 5-phospho-alpha-D-ribose 1-diphosphate [RHEA:10800]
